Butanoate metabolism - Capillimicrobium parvum
KEGG pathway sbae00650
Organism: Capillimicrobium parvum (Prokaryotes > Bacteria > Actinomycetota > Capillimicrobium)
The steps and any description are KEGG's general ones. This genome's genes are matched to them by orthology.
Class: Metabolism > Carbohydrate metabolism

[GABA (gamma-Aminobutyrate) shunt (module M00027, complete in this genome)]
1) L-Glutamate => 4-Aminobutanoate. L-Glutamate <=> 4-Aminobutanoate + CO2 (R00261, EC 4.1.1.15). Catalysed by glutamate decarboxylase: gadA_1 (DSM104329_02609), gadA_2 (DSM104329_04223).
2) 4-Aminobutanoate <=> Succinate semialdehyde. 4-Aminobutanoate + 2-Oxoglutarate <=> Succinate semialdehyde + L-Glutamate (R01648, EC 2.6.1.19). Catalysed by 4-aminobutyrate aminotransferase: davT (DSM104329_02356).
3) Succinate semialdehyde => Succinate. Succinate semialdehyde + NAD+ + H2O <=> Succinate + NADH + H+ (R00713, EC 1.2.1.16). Catalysed by succinate-semialdehyde dehydrogenase / glutarate-semialdehyde dehydrogenase: gabD_1 (DSM104329_01949), davD (DSM104329_01951), gabD1 (DSM104329_02052), DSM104329_02981, sad_2 (DSM104329_05638). Alternatively: Succinate semialdehyde + NADP+ + H2O <=> Succinate + NADPH + H+ (R00714, EC 1.2.1.16, 1.2.1.79). Catalysed by succinate-semialdehyde dehydrogenase / glutarate-semialdehyde dehydrogenase: gabD_1, davD, gabD1, DSM104329_02981, sad_2.

[Ketone body biosynthesis, acetyl-CoA => acetoacetate/3-hydroxybutyrate/acetone (module M00088, partly present)]
1) Acetyl-CoA <=> Acetoacetyl-CoA. 2 Acetyl-CoA <=> CoA + Acetoacetyl-CoA (R00238, EC 2.3.1.9). Catalysed by acetyl-CoA C-acetyltransferase: fadA_1 (DSM104329_01214), mmgA (DSM104329_01417), paaJ_2 (DSM104329_02282), fadA_2 (DSM104329_02811).
2) Acetoacetyl-CoA + Acetyl-CoA => (S)-3-Hydroxy-3-methylglutaryl-CoA. Reaction R01978. No gene is listed for this step.
3) (S)-3-Hydroxy-3-methylglutaryl-CoA => Acetoacetate + Acetyl-CoA. (S)-3-Hydroxy-3-methylglutaryl-CoA <=> Acetyl-CoA + Acetoacetate (R01360, EC 4.1.3.4). Catalysed by hydroxymethylglutaryl-CoA lyase: yngG_1 (DSM104329_01864), yngG_2 (DSM104329_05547), ccl (DSM104329_05583).
4) Acetoacetate <=> (R)-3-Hydroxybutanoate. (R)-3-Hydroxybutanoate + NAD+ <=> Acetoacetate + NADH + H+ (R01361, EC 1.1.1.30). Catalysed by 3-hydroxybutyrate dehydrogenase: bdhA (DSM104329_05586).
5) From the product of step 3: Acetoacetate => Acetone. Reaction R01366. No gene is listed for this step.

[Further reactions]
- Acetoacetate => Acetoacetyl-CoA. ATP + Acetoacetate + CoA <=> AMP + Diphosphate + Acetoacetyl-CoA (R01357, EC 6.2.1.16). Catalysed by acetoacetyl-CoA synthetase: acsA_3 (DSM104329_03285), acsA_4 (DSM104329_03305).
- Propan-2-ol <=> Acetone. Propan-2-ol + NAD+ <=> Acetone + NADH + H+ (R10703, EC 1.1.1.-). Catalysed by alcohol dehydrogenase: adh_1 (DSM104329_00263).
- Succinate <=> Fumarate. Quinone + Succinate <=> Hydroquinone + Fumarate (R02164, EC 1.3.5.1). Catalysed by succinate dehydrogenase flavoprotein subunit: frdA (DSM104329_00946); succinate dehydrogenase iron-sulfur subunit: DSM104329_00945; succinate dehydrogenase cytochrome b subunit: sdhE (DSM104329_00944).
- (R)-Malate <=> Pyruvate. (R)-Malate + NAD+ <=> Pyruvate + CO2 + NADH + H+ (R00215, EC 1.1.1.83). Catalysed by tartrate dehydrogenase/decarboxylase / D-malate dehydrogenase: ttuC' (DSM104329_05559).
- Pyruvate => (S)-2-Acetolactate. (S)-2-Acetolactate + CO2 <=> 2 Pyruvate (R00226, EC 2.2.1.6). Catalysed by acetolactate synthase I/II/III large subunit: ilvB_2 (DSM104329_02648), ilvB_3 (DSM104329_05092), alsS (DSM104329_05639); acetolactate synthase I/III small subunit: ilvH (DSM104329_02649).
- (R)-Acetoin <=> (R,R)-Butane-2,3-diol. (R,R)-Butane-2,3-diol + NAD+ <=> (R)-Acetoin + NADH + H+ (R02946, EC 1.1.1.4). Catalysed by (R,R)-butanediol dehydrogenase / meso-butanediol dehydrogenase / diacetyl reductase: gutB_2 (DSM104329_03336); meso-butanediol dehydrogenase / (S,S)-butanediol dehydrogenase / diacetyl reductase: budC (DSM104329_05415).
- Diacetyl => (R)-Acetoin. (R)-Acetoin + NAD+ <=> Diacetyl + NADH + H+ (R02855, EC 1.1.1.303). Catalysed by (R,R)-butanediol dehydrogenase / meso-butanediol dehydrogenase / diacetyl reductase: gutB_2; meso-butanediol dehydrogenase / (S,S)-butanediol dehydrogenase / diacetyl reductase: budC.
- Diacetyl => (S)-Acetoin. Diacetyl + NADH + H+ <=> (S)-Acetoin + NAD+ (R09078, EC 1.1.1.304). Catalysed by meso-butanediol dehydrogenase / (S,S)-butanediol dehydrogenase / diacetyl reductase: budC.
- (S)-Acetoin <=> (S,S)-Butane-2,3-diol. (S,S)-Butane-2,3-diol + NAD+ <=> (S)-Acetoin + NADH + H+ (R03707, EC 1.1.1.76). Catalysed by meso-butanediol dehydrogenase / (S,S)-butanediol dehydrogenase / diacetyl reductase: budC.
- Pyruvate => Acetyl-CoA. 2 Reduced ferredoxin + Acetyl-CoA + CO2 + 2 H+ <=> 2 Oxidized ferredoxin + Pyruvate + CoA (R01196, EC 1.2.7.11). Catalysed by 2-oxoglutarate/2-oxoacid ferredoxin oxidoreductase subunit alpha: korA (DSM104329_02912); 2-oxoglutarate/2-oxoacid ferredoxin oxidoreductase subunit beta: korB (DSM104329_02913).
- Butanal => Butanoyl-CoA. Butanal + CoA + NAD+ <=> Butanoyl-CoA + NADH + H+ (R01172, EC 1.2.1.10). Catalysed by acetaldehyde dehydrogenase / alcohol dehydrogenase: adhE (DSM104329_02676); acetaldehyde dehydrogenase: mhpF_1 (DSM104329_01250), mhpF_2 (DSM104329_04659).
- Butanoyl-CoA => Crotonoyl-CoA. Butanoyl-CoA + FAD <=> FADH2 + Crotonoyl-CoA (R01175, EC 1.3.8.1). Catalysed by butyryl-CoA dehydrogenase: acdA_5 (DSM104329_01419).
- Butanoic acid <=> Butanoylphosphate. ATP + Butanoic acid <=> ADP + Butanoylphosphate (R01688, EC 2.7.2.7). Catalysed by butyrate kinase: buk2 (DSM104329_02552).
- Crotonoyl-CoA <=> (S)-3-Hydroxybutanoyl-CoA. (S)-3-Hydroxybutanoyl-CoA <=> Crotonoyl-CoA + H2O (R03026, EC 4.2.1.17). Catalysed by 3-hydroxyacyl-CoA dehydrogenase / enoyl-CoA hydratase / 3-hydroxybutyryl-CoA epimerase: fadJ_2 (DSM104329_02812).
- (S)-3-Hydroxybutanoyl-CoA <=> Acetoacetyl-CoA. (S)-3-Hydroxybutanoyl-CoA + NAD+ <=> Acetoacetyl-CoA + NADH + H+ (R01975, EC 1.1.1.35). Catalysed by 3-hydroxyacyl-CoA dehydrogenase / enoyl-CoA hydratase / 3-hydroxybutyryl-CoA epimerase: fadJ_2.
- (S)-3-Hydroxybutanoyl-CoA <=> Acetoacetyl-CoA. (S)-3-Hydroxybutanoyl-CoA + NADP+ <=> Acetoacetyl-CoA + NADPH + H+ (R01976, EC 1.1.1.157). Catalysed by 3-hydroxybutyryl-CoA dehydrogenase: fadB2 (DSM104329_03404), paaH_2 (DSM104329_04050), hbd (DSM104329_04299).
- (S)-3-Hydroxybutanoyl-CoA <=> (R)-3-Hydroxybutanoyl-CoA (R03276, EC 5.1.2.3). Catalysed by 3-hydroxyacyl-CoA dehydrogenase / enoyl-CoA hydratase / 3-hydroxybutyryl-CoA epimerase: fadJ_2.
- Maleic acid <=> Fumarate (R01087, EC 5.2.1.1). Catalysed by maleate isomerase: maiA (DSM104329_02338).
- 2-Hydroxyglutarate <=> 2-Hydroxyglutaryl-CoA. Acetyl-CoA + 2-Hydroxyglutarate <=> Acetate + 2-Hydroxyglutaryl-CoA (R04000, EC 2.8.3.12). Catalysed by glutaconate CoA-transferase, subunit A: catI_1 (DSM104329_00846); glutaconate CoA-transferase, subunit B: catJ_1 (DSM104329_00845).
- meso-2,3-Butanediol <=> (S)-Acetoin. meso-2,3-Butanediol + NAD+ <=> (S)-Acetoin + NADH + H+ (R10504, EC 1.1.1.-). Catalysed by (R,R)-butanediol dehydrogenase / meso-butanediol dehydrogenase / diacetyl reductase: gutB_2.
- meso-2,3-Butanediol <=> (R)-Acetoin. meso-2,3-Butanediol + NAD+ <=> (R)-Acetoin + NADH + H+ (R10505, EC 1.1.1.-). Catalysed by meso-butanediol dehydrogenase / (S,S)-butanediol dehydrogenase / diacetyl reductase: budC.

[Modules complete in this genome]
- GABA (gamma-Aminobutyrate) shunt (M00027)
